Organism: Staphylococcus argenteus. Proteins placed by automatic annotation (unreviewed entries).

Sub-pathway: L-histidine from 5-phospho-alpha-D-ribose 1-diphosphate
Step 1 of 9: ATP phosphoribosyltransferase (EC 2.4.2.17). Genes: hisG (BN1326_150204, A0A7U7JS20)
  1-(5-phospho-beta-D-ribosyl)-ATP + diphosphate = 5-phospho-alpha-D-ribose 1-diphosphate + ATP [RHEA:18473]
Step 3 of 9: phosphoribosyl-AMP cyclohydrolase (EC 3.5.4.19); phosphoribosyl-ATP diphosphatase (EC 3.6.1.31). Genes: hisI (BN1326_150197, A0A7U7PXN4)
  1-(5-phospho-beta-D-ribosyl)-5'-AMP + H2O = 1-(5-phospho-beta-D-ribosyl)-5-[(5-phospho-beta-D-ribosylamino)methylideneamino]imidazole-4-carboxamide [RHEA:20049]
  1-(5-phospho-beta-D-ribosyl)-ATP + H2O = 1-(5-phospho-beta-D-ribosyl)-5'-AMP + diphosphate + H(+) [RHEA:22828]
Step 4 of 9: 1-(5-phosphoribosyl)-5-[(5-phosphoribosylamino)methylideneamino]imidazole-4-carboxamide isomerase (EC 5.3.1.16). Genes: hisA (BN1326_150199, A0A7U7JRT4)
  1-(5-phospho-beta-D-ribosyl)-5-[(5-phospho-beta-D-ribosylamino)methylideneamino]imidazole-4-carboxamide = 5-[(5-phospho-1-deoxy-D-ribulos-1-ylimino)methylamino]-1-(5-phospho-beta-D-ribosyl)imidazole-4-carboxamide [RHEA:15469]
Step 5 of 9: imidazole glycerol-phosphate synthase (EC 4.3.2.10). Genes: hisF (BN1326_150198, A0A7U7JRV6)
  5-[(5-phospho-1-deoxy-D-ribulos-1-ylimino)methylamino]-1-(5-phospho-beta-D-ribosyl)imidazole-4-carboxamide + L-glutamine = D-erythro-1-(imidazol-4-yl)glycerol 3-phosphate + 5-amino-1-(5-phospho-beta-D-ribosyl)imidazole-4-carboxamide + L-glutamate + H(+) [RHEA:24793]
Step 5 of 9: imidazole glycerol-phosphate synthase (EC 4.3.2.10); glutaminase (EC 3.5.1.2). Genes: hisH (BN1326_150200, A0A7U7JRQ5)
  5-[(5-phospho-1-deoxy-D-ribulos-1-ylimino)methylamino]-1-(5-phospho-beta-D-ribosyl)imidazole-4-carboxamide + L-glutamine = D-erythro-1-(imidazol-4-yl)glycerol 3-phosphate + 5-amino-1-(5-phospho-beta-D-ribosyl)imidazole-4-carboxamide + L-glutamate + H(+) [RHEA:24793]
  L-glutamine + H2O = L-glutamate + NH4(+) [RHEA:15889]
Step 6 of 9: imidazoleglycerol-phosphate dehydratase (EC 4.2.1.19). Genes: hisB (BN1326_150201, A0A7U7JRY9)
  D-erythro-1-(imidazol-4-yl)glycerol 3-phosphate = 3-(imidazol-4-yl)-2-oxopropyl phosphate + H2O [RHEA:11040]
Step 7 of 9: histidinol-phosphate transaminase (EC 2.6.1.9). Genes: hisC (BN1326_50227, A0A7U7JT65)
  L-histidinol phosphate + 2-oxoglutarate = 3-(imidazol-4-yl)-2-oxopropyl phosphate + L-glutamate [RHEA:23744]
Step 9 of 9: histidinol dehydrogenase (EC 1.1.1.23). Genes: hisD (BN1326_150203, A0A7U7JRQ0)
  L-histidinol + 2 NAD(+) + H2O = L-histidine + 2 NADH + 3 H(+) [RHEA:20641]

Pathway: L-histidine biosynthesis (amino-acid biosynthesis) in Staphylococcus argenteus.
